One subsystem of EMBL GEMs Prauserella rugosa NRRL B 2295, a genome-scale metabolic model of Prauserella rugosa NRRL B 2295: 9 reactions and 16 genes.
The model file names no subsystems; reactions are grouped by the subsystem or pathway that their identifiers have in BiGG, VMH, KEGG or MetaCyc, so a group may be only a fragment of its pathway.

reaction | equation | compartment | EC | gene rule | PMID
D-serine dehydrogenase | NADP+ + D-Serine <=> 2-Aminomalonate semialdehyde + H+ + NADPH | cytosol | - | WP_030529890.1 | -
L-serine dehydrogenase | NADP+ + L-Serine <=> 2-Aminomalonate semialdehyde + H+ + NADPH | cytosol | 1.1.1.276 | WP_030529890.1 | -
Glycerate kinase | ATP + (R)-Glycerate => D-Glycerate 2-phosphate + ADP + H+ | cytosol | 2.7.1.31 | WP_030533718.1 | -
Phosphoglycerate dehydrogenase | 3-Phospho-D-glycerate + NAD+ => 3-Phosphohydroxypyruvate + H+ + NADH | cytosol | 1.1.1.95 | WP_030530370.1 or WP_030530769.1 or WP_030531314.1 or WP_030531580.1 or WP_036875510.1 | -
Phosphoserine transaminase | 3-Phosphohydroxypyruvate + L-Glutamate => 2-Oxoglutarate + O-Phospho-L-serine | cytosol | 2.6.1.52 | WP_030534076.1 | -
Phosphoserine phosphatase (L-serine) | H2O + O-Phospho-L-serine => Phosphate + L-Serine | cytosol | 3.1.3.3 | WP_030529873.1 or WP_030534308.1 | -
Glycine hydroxymethyltransferase, reversible | L-Serine + 5,6,7,8-Tetrahydrofolate <=> Glycine + H2O + 5,10-Methylenetetrahydrofolate | cytosol | 2.1.2.1 | WP_030530871.1 | -
L-serine deaminase | L-Serine => Ammonium + Pyruvate | cytosol | 4.3.1.19 | WP_030531730.1 or WP_030531984.1 or WP_030533234.1 | -
L-threonine dehydrogenase | NAD+ + L-Threonine => L-2-Amino-3-oxobutanoate + H+ + NADH | cytosol | 1.1.1.103 | WP_030529937.1 or WP_030533726.1 | -

Subsystem: Glycine and Serine Metabolism